Glycerolipid metabolism - Staphylococcus devriesei
KEGG pathway sdev00561
Organism: Staphylococcus devriesei (Prokaryotes > Bacteria > Bacilli > Staphylococcus)
Derived from the reference map by orthology, which does not show that the pathway is active here.
Class: Metabolism > Lipid metabolism

Reactions
- 1-Acyl-sn-glycerol 3-phosphate => Phosphatidate. Phosphatidate + CoA <=> 1-Acyl-sn-glycerol 3-phosphate + Acyl-CoA (R02241, EC 2.3.1.51). Catalysed by 1-acyl-sn-glycerol-3-phosphate acyltransferase: Q2T90_01795.
- Glycerol => sn-Glycerol 3-phosphate. ATP + Glycerol <=> ADP + sn-Glycerol 3-phosphate (R00847, EC 2.7.1.30). Catalysed by glycerol kinase: glpK (Q2T90_11565).
- Acyl phosphate + sn-Glycerol 3-phosphate => 1-Acyl-sn-glycerol 3-phosphate. Acyl phosphate + sn-Glycerol 3-phosphate <=> 1-Acyl-sn-glycerol 3-phosphate + Orthophosphate (R12241, EC 2.3.1.275). Catalysed by acyl phosphate:glycerol-3-phosphate acyltransferase: plsY (Q2T90_00135).
- 1,2-Diacyl-sn-glycerol => Phosphatidate. ATP + 1,2-Diacyl-sn-glycerol <=> ADP + Phosphatidate (R02240, EC 2.7.1.107). Catalysed by diacylglycerol kinase (ATP): Q2T90_02605.
- 1,2-Diacyl-sn-glycerol => 3-D-Glucosyl-1,2-diacylglycerol. UDP-glucose + 1,2-Diacyl-sn-glycerol <=> UDP + 3-D-Glucosyl-1,2-diacylglycerol (R02689, EC 2.4.1.315). Catalysed by processive 1,2-diacylglycerol beta-glucosyltransferase: Q2T90_10310.
- 3-D-Glucosyl-1,2-diacylglycerol => Diglucosyldiacylglycerol. 3-D-Glucosyl-1,2-diacylglycerol + UDP-glucose <=> Diglucosyldiacylglycerol + UDP (R04377, EC 2.4.1.315). Catalysed by processive 1,2-diacylglycerol beta-glucosyltransferase: Q2T90_10310.
- Diglucosyldiacylglycerol => Glycerophosphoglycoglycerolipid. Phosphatidylglycerol + Diglucosyldiacylglycerol <=> 1,2-Diacyl-sn-glycerol + Glycerophosphoglycoglycerolipid (R05081, EC 2.7.8.20). Catalysed by lipoteichoic acid synthase: ltaS (Q2T90_08825).
- alpha-Kojibiosyldiacylglycerol => Glycerophosphoglycoglycerolipid. Phosphatidylglycerol + alpha-Kojibiosyldiacylglycerol <=> 1,2-Diacyl-sn-glycerol + Glycerophosphoglycoglycerolipid (R10849, EC 2.7.8.20). Catalysed by lipoteichoic acid synthase: ltaS.
- Glycerone => Glycerone phosphate. Phosphoenolpyruvate + Glycerone <=> Pyruvate + Glycerone phosphate (R01012, EC 2.7.1.121). Catalysed by phosphoenolpyruvate---glycerone phosphotransferase subunit DhaM: dhaM (Q2T90_08535).
- D-Glyceraldehyde <=> D-Glycerate. D-Glyceraldehyde + NAD+ + H2O <=> D-Glycerate + NADH + H+ (R01752, EC 1.2.1.3). Catalysed by aldehyde dehydrogenase (NAD+): Q2T90_03335, Q2T90_05030.
- D-Glycerate => 2-Phospho-D-glycerate. D-Glycerate + ATP <=> 2-Phospho-D-glycerate + ADP (R08572, EC 2.7.1.165). Catalysed by glycerate 2-kinase: Q2T90_08950, Q2T90_04675.
- Acyl-[acyl-carrier protein] => Acyl phosphate. Acyl-[acyl-carrier protein] + Orthophosphate <=> Acyl phosphate + Acyl-carrier protein (R12240, EC 2.3.1.274). Catalysed by phosphate acyltransferase: plsX (Q2T90_11215).
